Organism: Mycolicibacterium iranicum. Proteins placed by automatic annotation (unreviewed entries).

Other members. Genes: FHR72_001627 (A0A839Q2Q8), FHR72_004413 (A0A839Q9T5)

Pathway: phospholipid metabolism (lipid metabolism) in Mycolicibacterium iranicum.
